Organism: Secale cereale
Source: MapMan bin assignment (PLAZA 5.0)

Genes assigned to this bin (2):
- GWHGASIY016042
- GWHGASIY004332

MapMan bin: Protein translocation > mitochondrion > inner mitochondrion membrane TIM translocation system > phosphatase component Tim50
Identifier: 23.2.3.7
Parent bin: Protein translocation > mitochondrion > inner mitochondrion membrane TIM translocation system
